L-valine biosynthesis

Organism: Zea mays CML52
Source: MaizeGDB_E2P2_CML52 E2P2 pathway table (computationally predicted pathway/genome database)

Reaction steps:
1. H+ + 2 pyruvate => (S)-2-acetolactate + CO2 (EC 2.2.1.6; ACETOLACTSYN-RXN)
   enzyme: acetolactate synthase, encoded by Zm00019ab109110, Zm00019ab170760, Zm00019ab174230, Zm00019ab231780, Zm00019ab237820
2. (S)-2-acetolactate + NADPH + H+ => (2R)-2,3-dihydroxy-3-methylbutanoate + NADP+ (EC 1.1.1.86; ACETOLACTREDUCTOISOM-RXN)
   enzyme: ketol-acid reductoisomerase (NADP(+)), encoded by Zm00019ab010160, Zm00019ab145990, Zm00019ab149000, Zm00019ab331640
3. (2R)-2,3-dihydroxy-3-methylbutanoate => 3-methyl-2-oxobutanoate + H2O (EC 4.2.1.9; DIHYDROXYISOVALDEHYDRAT-RXN)
   enzyme: dihydroxy-acid dehydratase, encoded by Zm00019ab038430, Zm00019ab165940
4. L-glutamate + 3-methyl-2-oxobutanoate <=> L-valine + 2-oxoglutarate (EC 2.6.1.42; BRANCHED-CHAINAMINOTRANSFERVAL-RXN)
   enzyme: branched-chain-amino-acid transaminase, encoded by Zm00019ab010140, Zm00019ab017520, Zm00019ab022650, Zm00019ab071960, Zm00019ab390620

Genes (16): Zm00019ab109110, Zm00019ab170760, Zm00019ab174230, Zm00019ab231780, Zm00019ab237820, Zm00019ab010160, Zm00019ab145990, Zm00019ab149000, Zm00019ab331640, Zm00019ab038430, Zm00019ab165940, Zm00019ab010140, Zm00019ab017520, Zm00019ab022650, Zm00019ab071960, Zm00019ab390620

Identifier: VALSYN-PWY
Pathway class: L-valine Biosynthesis
Linked pathways: 3-methyl-2-oxobutanoate -> phosphopantothenate biosynthesis I -> L-alanine biosynthesis I -> L-leucine biosynthesis
Evidence in the reference record: experimental

Summary (from the reference record of this pathway):
All three branched-chain amino acids, leucine, isoleucine and valine, are essential amino acids, which human and animals must obtain from their diet. The biosynthesis pathways in plants are largely inferred from microbial pathways. Valine and leucine are both derived from pyruvate. Their biosynthesis shares the same initial steps. On the other hand, isoleucine is derived from threonine. However, the isoleucine biosynthesis pathway is almost parallel to valine biosynthesis, except for its first step which involves a threonine deaminase. These two pathways share four common enzymes, each enzyme has dual substrate specificity. Many steps in the branched-chain amino acid biosynthesis pathways are commercially significant targets for herbicides. They include threonine deaminase, acetolactate synthase, and ketol-acid reductoisomerase. This pathway occurs in plastids.
